Histidine metabolism in Lysobacter antibioticus ATCC 29479
Subsystem of EMBL GEMs Lysobacter antibioticus ATCC 29479, a genome-scale metabolic model of Lysobacter antibioticus ATCC 29479. It holds 16 reactions and 15 genes.
The model file names no subsystems; reactions are grouped by the subsystem or pathway that their identifiers have in BiGG, VMH, KEGG or MetaCyc, so a group may be only a fragment of its pathway.

1. Allantoate amidinohydrolase  reversible, EC 3.5.3.4
   Allantoate + H2O ⇌ (-)-Ureidoglycolate + Urea  (cytosol)

2. Phosphoribosylpyrophosphate synthetase, EC 2.7.6.1
   ATP + Alpha-D-Ribose 5-phosphate ⇌ AMP + H+ + 5-Phospho-alpha-D-ribose 1-diphosphate  (cytosol)
   Genes: WP_057918906.1

3. ATP phosphoribosyltransferase, EC 2.4.2.17
   ATP + 5-Phospho-alpha-D-ribose 1-diphosphate → Diphosphate + 1-(5-Phosphoribosyl)-ATP  (cytosol)
   Genes: WP_031370490.1

4. Phosphoribosyl-ATP pyrophosphatase, EC 3.6.1.31
   H2O + 1-(5-Phosphoribosyl)-ATP → H+ + Diphosphate + 1-(5-Phosphoribosyl)-AMP  (cytosol)
   Genes: WP_082639030.1

5. Phosphoribosyl-AMP cyclohydrolase, EC 3.5.4.19
   H2O + 1-(5-Phosphoribosyl)-AMP → 1-(5-Phosphoribosyl)-5-[(5-phosphoribosylamino)methylideneamino]imidazole-4-carboxamide  (cytosol)
   Genes: WP_082639030.1

6. 1-(5-phosphoribosyl)-5-[(5-phosphoribosylamino)methylideneamino)imidazole-4-carboxamide isomerase, EC 5.3.1.16
   1-(5-Phosphoribosyl)-5-[(5-phosphoribosylamino)methylideneamino]imidazole-4-carboxamide ⇌ 5-[(5-phospho-1-deoxyribulos-1-ylamino)methylideneamino]-1-(5-phosphoribosyl)imidazole-4-carboxamide  (cytosol)
   Genes: WP_057918428.1

7. Imidazole-glycerol-3-phosphate synthase, EC 4.1.3.-
   L-Glutamine + 5-[(5-phospho-1-deoxyribulos-1-ylamino)methylideneamino]-1-(5-phosphoribosyl)imidazole-4-carboxamide → 5-Amino-1-(5-Phospho-D-ribosyl)imidazole-4-carboxamide + D-erythro-1-(Imidazol-4-yl)glycerol 3-phosphate + L-Glutamate + H+  (cytosol)
   Genes: WP_031370484.1 and WP_031370486.1

8. Imidazoleglycerol-phosphate dehydratase, EC 4.2.1.19
   D-erythro-1-(Imidazol-4-yl)glycerol 3-phosphate → H2O + 3-(Imidazol-4-yl)-2-oxopropyl phosphate  (cytosol)
   Genes: WP_057973231.1

9. Histidinol-phosphate transaminase, EC 2.6.1.9
   L-Glutamate + 3-(Imidazol-4-yl)-2-oxopropyl phosphate → 2-Oxoglutarate + L-Histidinol phosphate  (cytosol)
   Genes: WP_057972185.1

10. Histidinol-phosphatase, EC 3.1.3.15
   H2O + L-Histidinol phosphate → L-Histidinol + Phosphate  (cytosol)
   Genes: WP_057973231.1

11. Histidinol dehydrogenase, EC 1.1.1.23
   H2O + L-Histidinol + 2 NAD+ → 3 H+ + L-Histidine + 2 NADH  (cytosol)
   Genes: WP_057973230.1

12. Histidase r, EC 4.3.1.3
   L-Histidine → Ammonium + Urocanate  (cytosol)
   Genes: WP_057972183.1

13. Urocanase, EC 4.2.1.49
   H2O + Urocanate → 4-Imidazolone-5-propanoate  (cytosol)
   Genes: WP_057970877.1

14. Imidazolonepropionase, EC 3.5.2.7
   H2O + 4-Imidazolone-5-propanoate → H+ + N-Formimidoyl-L-glutamate  (cytosol)
   Genes: WP_057970881.1 or WP_057971949.1

15. FORGLUIH, EC 3.5.3.13
   2 H+ + H2O + N-Formimidoyl-L-glutamate → Ammonia + N-Formyl-L-glutamate  (cytosol)
   Genes: WP_082638272.1

16. N-Formyl-L-glutamate amidohydrolase, EC 3.5.1.68
   H2O + N-Formyl-L-glutamate → Formate + L-Glutamate + 2 H+  (cytosol)
   Genes: WP_057970832.1

Genes: WP_031370490.1, WP_082638272.1, WP_057972183.1, WP_057973230.1, WP_057973231.1, WP_057972185.1, WP_031370484.1, WP_031370486.1, WP_057970881.1, WP_057971949.1, WP_057970832.1, WP_082639030.1, WP_057918428.1, WP_057918906.1, WP_057970877.1